LOC_Os09g39810 targets (part 2 of 9)
Oryza sativa Japonica Group, PlantRegMap

Genes with the motif in their promoter, continued:
LOC_Os01g70220, LOC_Os01g70230, LOC_Os01g70320, LOC_Os01g70370, LOC_Os01g70430, LOC_Os01g70540, LOC_Os01g70590, LOC_Os01g70650, LOC_Os01g70660, LOC_Os01g70690, LOC_Os01g70720, LOC_Os01g70800, LOC_Os01g70820, LOC_Os01g70880, LOC_Os01g70920, LOC_Os01g71020, LOC_Os01g71040, LOC_Os01g71070, LOC_Os01g71090, LOC_Os01g71100, LOC_Os01g71180, LOC_Os01g71250, LOC_Os01g71330, LOC_Os01g71370, LOC_Os01g71460,
LOC_Os01g71620, LOC_Os01g71624, LOC_Os01g71650, LOC_Os01g71690, LOC_Os01g71840, LOC_Os01g71870, LOC_Os01g71980, LOC_Os01g71990, LOC_Os01g72200, LOC_Os01g72205, LOC_Os01g72210, LOC_Os01g72220, LOC_Os01g72240, LOC_Os01g72270, LOC_Os01g72350, LOC_Os01g72410, LOC_Os01g72590, LOC_Os01g72700, LOC_Os01g72710, LOC_Os01g72720, LOC_Os01g72780, LOC_Os01g72850, LOC_Os01g72870, LOC_Os01g72880, LOC_Os01g72890,
LOC_Os01g72930, LOC_Os01g72940, LOC_Os01g72960, LOC_Os01g72970, LOC_Os01g72980, LOC_Os01g73000, LOC_Os01g73070, LOC_Os01g73080, LOC_Os01g73100, LOC_Os01g73110, LOC_Os01g73120, LOC_Os01g73160, LOC_Os01g73180, LOC_Os01g73210, LOC_Os01g73230, LOC_Os01g73280, LOC_Os01g73332, LOC_Os01g73380, LOC_Os01g73450, LOC_Os01g73480, LOC_Os01g73540, LOC_Os01g73550, LOC_Os01g73560, LOC_Os01g73570, LOC_Os01g73680,
LOC_Os01g73750, LOC_Os01g73760, LOC_Os01g73780, LOC_Os01g73800, LOC_Os01g73840, LOC_Os01g73950, LOC_Os01g74040, LOC_Os01g74050, LOC_Os01g74060, LOC_Os01g74146, LOC_Os01g74170, LOC_Os01g74180, LOC_Os01g74190, LOC_Os01g74280, LOC_Os01g74330, LOC_Os01g74350, LOC_Os01g74360, LOC_Os01g74440, LOC_Os01g74500, LOC_Os01g74570, LOC_Os01g74600, LOC_Os01g74610, LOC_Os01g74620, LOC_Os01g74630, LOC_Os02g01020,
LOC_Os02g01080, LOC_Os02g01110, LOC_Os02g01140, LOC_Os02g01160, LOC_Os02g01200, LOC_Os02g01230, LOC_Os02g01250, LOC_Os02g01280, LOC_Os02g01332, LOC_Os02g01350, LOC_Os02g01355, LOC_Os02g01365, LOC_Os02g01410, LOC_Os02g01440, LOC_Os02g01480, LOC_Os02g01490, LOC_Os02g01560, LOC_Os02g01610, LOC_Os02g01630, LOC_Os02g01660, LOC_Os02g01690, LOC_Os02g01710, LOC_Os02g01720, LOC_Os02g01740, LOC_Os02g01760,
LOC_Os02g01765, LOC_Os02g01810, LOC_Os02g01830, LOC_Os02g01850, LOC_Os02g01880, LOC_Os02g01900, LOC_Os02g01910, LOC_Os02g01920, LOC_Os02g01930, LOC_Os02g01940, LOC_Os02g01990, LOC_Os02g02020, LOC_Os02g02030, LOC_Os02g02050, LOC_Os02g02070, LOC_Os02g02080, LOC_Os02g02130, LOC_Os02g02150, LOC_Os02g02180, LOC_Os02g02240, LOC_Os02g02275, LOC_Os02g02290, LOC_Os02g02310, LOC_Os02g02340, LOC_Os02g02350,
LOC_Os02g02360, LOC_Os02g02380, LOC_Os02g02390, LOC_Os02g02424, LOC_Os02g02510, LOC_Os02g02520, LOC_Os02g02570, LOC_Os02g02580, LOC_Os02g02590, LOC_Os02g02640, LOC_Os02g02690, LOC_Os02g02730, LOC_Os02g02740, LOC_Os02g02750, LOC_Os02g02780, LOC_Os02g02790, LOC_Os02g02810, LOC_Os02g02850, LOC_Os02g02860, LOC_Os02g02880, LOC_Os02g02900, LOC_Os02g02950, LOC_Os02g02970, LOC_Os02g02990, LOC_Os02g03000,
LOC_Os02g03030, LOC_Os02g03050, LOC_Os02g03070, LOC_Os02g03090, LOC_Os02g03110, LOC_Os02g03140, LOC_Os02g03170, LOC_Os02g03180, LOC_Os02g03190, LOC_Os02g03230, LOC_Os02g03240, LOC_Os02g03250, LOC_Os02g03260, LOC_Os02g03294, LOC_Os02g03330, LOC_Os02g03340, LOC_Os02g03390, LOC_Os02g03420, LOC_Os02g03440, LOC_Os02g03500, LOC_Os02g03530, LOC_Os02g03540, LOC_Os02g03560, LOC_Os02g03580, LOC_Os02g03590,
LOC_Os02g03600, LOC_Os02g03660, LOC_Os02g03690, LOC_Os02g03720, LOC_Os02g03730, LOC_Os02g03740, LOC_Os02g03810, LOC_Os02g03820, LOC_Os02g03870, LOC_Os02g03880, LOC_Os02g03890, LOC_Os02g03930, LOC_Os02g04010, LOC_Os02g04170, LOC_Os02g04180, LOC_Os02g04210, LOC_Os02g04230, LOC_Os02g04260, LOC_Os02g04270, LOC_Os02g04380, LOC_Os02g04420, LOC_Os02g04430, LOC_Os02g04460, LOC_Os02g04550, LOC_Os02g04560,
LOC_Os02g04570, LOC_Os02g04580, LOC_Os02g04600, LOC_Os02g04610, LOC_Os02g04710, LOC_Os02g04720, LOC_Os02g04725, LOC_Os02g04730, LOC_Os02g04740, LOC_Os02g04750, LOC_Os02g04760, LOC_Os02g04770, LOC_Os02g04800, LOC_Os02g04810, LOC_Os02g04850, LOC_Os02g04860, LOC_Os02g04900, LOC_Os02g04924, LOC_Os02g04970, LOC_Os02g04980, LOC_Os02g05040, LOC_Os02g05050, LOC_Os02g05070, LOC_Os02g05090, LOC_Os02g05110,
LOC_Os02g05120, LOC_Os02g05130, LOC_Os02g05140, LOC_Os02g05150, LOC_Os02g05199, LOC_Os02g05210, LOC_Os02g05340, LOC_Os02g05360, LOC_Os02g05365, LOC_Os02g05390, LOC_Os02g05420, LOC_Os02g05430, LOC_Os02g05440, LOC_Os02g05520, LOC_Os02g05600, LOC_Os02g05610, LOC_Os02g05620, LOC_Os02g05720, LOC_Os02g05730, LOC_Os02g05770, LOC_Os02g05780, LOC_Os02g05790, LOC_Os02g05800, LOC_Os02g05810, LOC_Os02g05870,
LOC_Os02g06060, LOC_Os02g06130, LOC_Os02g06320, LOC_Os02g06330, LOC_Os02g06340, LOC_Os02g06350, LOC_Os02g06370, LOC_Os02g06400, LOC_Os02g06410, LOC_Os02g06440, LOC_Os02g06460, LOC_Os02g06500, LOC_Os02g06540, LOC_Os02g06550, LOC_Os02g06560, LOC_Os02g06570, LOC_Os02g06580, LOC_Os02g06584, LOC_Os02g06700, LOC_Os02g06810, LOC_Os02g06830, LOC_Os02g06850, LOC_Os02g06860, LOC_Os02g06870, LOC_Os02g06880,
LOC_Os02g06930, LOC_Os02g06970, LOC_Os02g06980, LOC_Os02g06990, LOC_Os02g07000, LOC_Os02g07040, LOC_Os02g07060, LOC_Os02g07070, LOC_Os02g07090, LOC_Os02g07110, LOC_Os02g07140, LOC_Os02g07150, LOC_Os02g07190, LOC_Os02g07220, LOC_Os02g07240, LOC_Os02g07250, LOC_Os02g07310, LOC_Os02g07330, LOC_Os02g07340, LOC_Os02g07350, LOC_Os02g07390, LOC_Os02g07420, LOC_Os02g07490, LOC_Os02g07630, LOC_Os02g07670,
LOC_Os02g07690, LOC_Os02g07709, LOC_Os02g07730, LOC_Os02g07740, LOC_Os02g07770, LOC_Os02g07810, LOC_Os02g07840, LOC_Os02g07890, LOC_Os02g07960, LOC_Os02g07970, LOC_Os02g08000, LOC_Os02g08018, LOC_Os02g08030, LOC_Os02g08050, LOC_Os02g08060, LOC_Os02g08070, LOC_Os02g08080, LOC_Os02g08090, LOC_Os02g08100, LOC_Os02g08110, LOC_Os02g08120, LOC_Os02g08170, LOC_Os02g08180, LOC_Os02g08190, LOC_Os02g08200,
LOC_Os02g08310, LOC_Os02g08340, LOC_Os02g08350, LOC_Os02g08360, LOC_Os02g08370, LOC_Os02g08380, LOC_Os02g08450, LOC_Os02g08490, LOC_Os02g08520, LOC_Os02g08544, LOC_Os02g09060, LOC_Os02g09080, LOC_Os02g09090, LOC_Os02g09100, LOC_Os02g09150, LOC_Os02g09200, LOC_Os02g09210, LOC_Os02g09230, LOC_Os02g09250, LOC_Os02g09280, LOC_Os02g09290, LOC_Os02g09310, LOC_Os02g09320, LOC_Os02g09440, LOC_Os02g09460,
LOC_Os02g09470, LOC_Os02g09510, LOC_Os02g09520, LOC_Os02g09530, LOC_Os02g09580, LOC_Os02g09610, LOC_Os02g09670, LOC_Os02g09690, LOC_Os02g09750, LOC_Os02g09780, LOC_Os02g09800, LOC_Os02g09810, LOC_Os02g09860, LOC_Os02g09880, LOC_Os02g09890, LOC_Os02g09900, LOC_Os02g09960, LOC_Os02g10000, LOC_Os02g10020, LOC_Os02g10060, LOC_Os02g10110, LOC_Os02g10120, LOC_Os02g10260, LOC_Os02g10280, LOC_Os02g10300,
LOC_Os02g10370, LOC_Os02g10380, LOC_Os02g10450, LOC_Os02g10490, LOC_Os02g10500, LOC_Os02g10520, LOC_Os02g10540, LOC_Os02g10550, LOC_Os02g10560, LOC_Os02g10670, LOC_Os02g10690, LOC_Os02g10710, LOC_Os02g10794, LOC_Os02g10820, LOC_Os02g10890, LOC_Os02g10930, LOC_Os02g10940, LOC_Os02g10950, LOC_Os02g10970, LOC_Os02g10990, LOC_Os02g11010, LOC_Os02g11020, LOC_Os02g11030, LOC_Os02g11070, LOC_Os02g11120,
LOC_Os02g11700, LOC_Os02g11740, LOC_Os02g11850, LOC_Os02g11940, LOC_Os02g11950, LOC_Os02g12090, LOC_Os02g12100, LOC_Os02g12120, LOC_Os02g12130, LOC_Os02g12140, LOC_Os02g12220, LOC_Os02g12240, LOC_Os02g12270, LOC_Os02g12290, LOC_Os02g12320, LOC_Os02g12330, LOC_Os02g12370, LOC_Os02g12410, LOC_Os02g12420, LOC_Os02g12460, LOC_Os02g12490, LOC_Os02g12550, LOC_Os02g12560, LOC_Os02g12570, LOC_Os02g12600,
LOC_Os02g12610, LOC_Os02g12630, LOC_Os02g12650, LOC_Os02g12670, LOC_Os02g12690, LOC_Os02g12720, LOC_Os02g12794, LOC_Os02g12820, LOC_Os02g12840, LOC_Os02g12860, LOC_Os02g12939, LOC_Os02g12950, LOC_Os02g13070, LOC_Os02g13130, LOC_Os02g13150, LOC_Os02g13180, LOC_Os02g13190, LOC_Os02g13270, LOC_Os02g13290, LOC_Os02g13320, LOC_Os02g13330, LOC_Os02g13340, LOC_Os02g13390, LOC_Os02g13400, LOC_Os02g13440,
LOC_Os02g13460, LOC_Os02g13500, LOC_Os02g13530, LOC_Os02g13580, LOC_Os02g13600, LOC_Os02g13630, LOC_Os02g13650, LOC_Os02g13670, LOC_Os02g13740, LOC_Os02g13760, LOC_Os02g13790, LOC_Os02g13900, LOC_Os02g13910, LOC_Os02g13940, LOC_Os02g13970, LOC_Os02g13980, LOC_Os02g14059, LOC_Os02g14080, LOC_Os02g14120, LOC_Os02g14150, LOC_Os02g14230, LOC_Os02g14250, LOC_Os02g14380, LOC_Os02g14420, LOC_Os02g14460,
LOC_Os02g14530, LOC_Os02g14570, LOC_Os02g14590, LOC_Os02g14610, LOC_Os02g14620, LOC_Os02g14710, LOC_Os02g14730, LOC_Os02g14830, LOC_Os02g14860, LOC_Os02g14870, LOC_Os02g14890, LOC_Os02g14929, LOC_Os02g14980, LOC_Os02g15020, LOC_Os02g15030, LOC_Os02g15040, LOC_Os02g15050, LOC_Os02g15060, LOC_Os02g15130, LOC_Os02g15240, LOC_Os02g15250, LOC_Os02g15270, LOC_Os02g15280, LOC_Os02g15310, LOC_Os02g15360,
LOC_Os02g15370, LOC_Os02g15480, LOC_Os02g15570, LOC_Os02g15610, LOC_Os02g15630, LOC_Os02g15700, LOC_Os02g15710, LOC_Os02g15750, LOC_Os02g15760, LOC_Os02g15800, LOC_Os02g15830, LOC_Os02g15860, LOC_Os02g15870, LOC_Os02g15880, LOC_Os02g15885, LOC_Os02g15920, LOC_Os02g15970, LOC_Os02g16030, LOC_Os02g16080, LOC_Os02g16160, LOC_Os02g16340, LOC_Os02g16390, LOC_Os02g16420, LOC_Os02g16470, LOC_Os02g16480,
LOC_Os02g16510, LOC_Os02g16544, LOC_Os02g16550, LOC_Os02g16560, LOC_Os02g16590, LOC_Os02g16600, LOC_Os02g16610, LOC_Os02g16630, LOC_Os02g16640, LOC_Os02g16650, LOC_Os02g16709, LOC_Os02g16790, LOC_Os02g16809, LOC_Os02g17180, LOC_Os02g17200, LOC_Os02g17210, LOC_Os02g17220, LOC_Os02g17250, LOC_Os02g17340, LOC_Os02g17400, LOC_Os02g17450, LOC_Os02g17460, LOC_Os02g17480, LOC_Os02g17520, LOC_Os02g17590,
LOC_Os02g17610, LOC_Os02g17650, LOC_Os02g17700, LOC_Os02g17840, LOC_Os02g17850, LOC_Os02g17870, LOC_Os02g17880, LOC_Os02g17900, LOC_Os02g17930, LOC_Os02g17990, LOC_Os02g18064, LOC_Os02g18090, LOC_Os02g18190, LOC_Os02g18270, LOC_Os02g18300, LOC_Os02g18310, LOC_Os02g18370, LOC_Os02g18380, LOC_Os02g18390, LOC_Os02g18400, LOC_Os02g18460, LOC_Os02g18470, LOC_Os02g18490, LOC_Os02g18540, LOC_Os02g18550,
LOC_Os02g18580, LOC_Os02g18612, LOC_Os02g18614, LOC_Os02g18620, LOC_Os02g18650, LOC_Os02g18700, LOC_Os02g18780, LOC_Os02g18784, LOC_Os02g18810, LOC_Os02g18820, LOC_Os02g18830, LOC_Os02g18850, LOC_Os02g19000, LOC_Os02g19010, LOC_Os02g19030, LOC_Os02g19040, LOC_Os02g19050, LOC_Os02g19150, LOC_Os02g19180, LOC_Os02g19220, LOC_Os02g19280, LOC_Os02g19340, LOC_Os02g19380, LOC_Os02g19400, LOC_Os02g19410,
LOC_Os02g19430, LOC_Os02g19450, LOC_Os02g19540, LOC_Os02g19629, LOC_Os02g19850, LOC_Os02g19860, LOC_Os02g19950, LOC_Os02g20060, LOC_Os02g20150, LOC_Os02g20160, LOC_Os02g20270, LOC_Os02g20350, LOC_Os02g20370, LOC_Os02g20729, LOC_Os02g20830, LOC_Os02g20844, LOC_Os02g20870, LOC_Os02g20880, LOC_Os02g20930, LOC_Os02g20934, LOC_Os02g20940, LOC_Os02g20970, LOC_Os02g20980, LOC_Os02g20990, LOC_Os02g21050,
LOC_Os02g21160, LOC_Os02g21170, LOC_Os02g21180, LOC_Os02g21280, LOC_Os02g21460, LOC_Os02g21490, LOC_Os02g21500, LOC_Os02g21540, LOC_Os02g21580, LOC_Os02g21660, LOC_Os02g21670, LOC_Os02g21680, LOC_Os02g21685, LOC_Os02g21740, LOC_Os02g21770, LOC_Os02g21860, LOC_Os02g21910, LOC_Os02g21920, LOC_Os02g21925, LOC_Os02g21990, LOC_Os02g22070, LOC_Os02g22080, LOC_Os02g22360, LOC_Os02g22440, LOC_Os02g22540,
LOC_Os02g22600, LOC_Os02g22610, LOC_Os02g22780, LOC_Os02g22800, LOC_Os02g23850, LOC_Os02g23920, LOC_Os02g24090, LOC_Os02g24134, LOC_Os02g24205, LOC_Os02g24210, LOC_Os02g24354, LOC_Os02g24390, LOC_Os02g24470, LOC_Os02g24480, LOC_Os02g24720, LOC_Os02g24750, LOC_Os02g24920, LOC_Os02g25040, LOC_Os02g25150, LOC_Os02g25290, LOC_Os02g25300, LOC_Os02g25490, LOC_Os02g25560, LOC_Os02g25590, LOC_Os02g25600,
LOC_Os02g25610, LOC_Os02g25760, LOC_Os02g25840, LOC_Os02g25910, LOC_Os02g25920, LOC_Os02g25950, LOC_Os02g26080, LOC_Os02g26140, LOC_Os02g26294, LOC_Os02g26330, LOC_Os02g26420, LOC_Os02g26430, LOC_Os02g26440, LOC_Os02g26530, LOC_Os02g26580, LOC_Os02g26820, LOC_Os02g26840, LOC_Os02g26850, LOC_Os02g26890, LOC_Os02g26910, LOC_Os02g26940, LOC_Os02g26960, LOC_Os02g27010, LOC_Os02g27020, LOC_Os02g27040,
LOC_Os02g27140, LOC_Os02g27160, LOC_Os02g27180, LOC_Os02g27190, LOC_Os02g27290, LOC_Os02g27310, LOC_Os02g27340, LOC_Os02g27450, LOC_Os02g27560, LOC_Os02g27580, LOC_Os02g27600, LOC_Os02g27710, LOC_Os02g27730, LOC_Os02g27740, LOC_Os02g27760, LOC_Os02g27769, LOC_Os02g27890, LOC_Os02g27900, LOC_Os02g27910, LOC_Os02g27920, LOC_Os02g27940, LOC_Os02g27960, LOC_Os02g28030, LOC_Os02g28040, LOC_Os02g28120,
LOC_Os02g28250, LOC_Os02g28270, LOC_Os02g28300, LOC_Os02g28340, LOC_Os02g28460, LOC_Os02g28465, LOC_Os02g28470, LOC_Os02g28500, LOC_Os02g28590, LOC_Os02g28600, LOC_Os02g28630, LOC_Os02g28640, LOC_Os02g28680, LOC_Os02g28690, LOC_Os02g28700, LOC_Os02g28730, LOC_Os02g28750, LOC_Os02g28810, LOC_Os02g28850, LOC_Os02g28860, LOC_Os02g28930, LOC_Os02g28980, LOC_Os02g29020, LOC_Os02g29120, LOC_Os02g29150,
LOC_Os02g29180, LOC_Os02g29250, LOC_Os02g29290, LOC_Os02g29300, LOC_Os02g29310, LOC_Os02g29340, LOC_Os02g29390, LOC_Os02g29400, LOC_Os02g29480, LOC_Os02g29570, LOC_Os02g29600, LOC_Os02g29720, LOC_Os02g29880, LOC_Os02g29890, LOC_Os02g29940, LOC_Os02g29970, LOC_Os02g29980, LOC_Os02g29990, LOC_Os02g30050, LOC_Os02g30060, LOC_Os02g30070, LOC_Os02g30090, LOC_Os02g30290, LOC_Os02g30340, LOC_Os02g30370,
LOC_Os02g30430, LOC_Os02g30440, LOC_Os02g30450, LOC_Os02g30480, LOC_Os02g30490, LOC_Os02g30540, LOC_Os02g30570, LOC_Os02g30590, LOC_Os02g30624, LOC_Os02g30630, LOC_Os02g30640, LOC_Os02g30660, LOC_Os02g30750, LOC_Os02g30800, LOC_Os02g30840, LOC_Os02g30920, LOC_Os02g30960, LOC_Os02g31000, LOC_Os02g31020, LOC_Os02g31090, LOC_Os02g31110, LOC_Os02g31150, LOC_Os02g31210, LOC_Os02g31830, LOC_Os02g31910,
LOC_Os02g31920, LOC_Os02g31922, LOC_Os02g31960, LOC_Os02g31970, LOC_Os02g31980, LOC_Os02g31990, LOC_Os02g32030, LOC_Os02g32070, LOC_Os02g32120, LOC_Os02g32130, LOC_Os02g32170, LOC_Os02g32210, LOC_Os02g32220, LOC_Os02g32240, LOC_Os02g32250, LOC_Os02g32270, LOC_Os02g32380, LOC_Os02g32390, LOC_Os02g32410, LOC_Os02g32440, LOC_Os02g32460, LOC_Os02g32540, LOC_Os02g32570, LOC_Os02g32680, LOC_Os02g32770,
LOC_Os02g32780, LOC_Os02g32814, LOC_Os02g32870, LOC_Os02g32900, LOC_Os02g32920, LOC_Os02g32940, LOC_Os02g33020, LOC_Os02g33050, LOC_Os02g33060, LOC_Os02g33090, LOC_Os02g33140, LOC_Os02g33160, LOC_Os02g33170, LOC_Os02g33180, LOC_Os02g33210, LOC_Os02g33240, LOC_Os02g33270, LOC_Os02g33290, LOC_Os02g33430, LOC_Os02g33460, LOC_Os02g33490, LOC_Os02g33510, LOC_Os02g33540, LOC_Os02g33560, LOC_Os02g33570,
LOC_Os02g33610, LOC_Os02g33700, LOC_Os02g33710, LOC_Os02g33720, LOC_Os02g33750, LOC_Os02g33790, LOC_Os02g33800, LOC_Os02g33830, LOC_Os02g33850, LOC_Os02g33860, LOC_Os02g33890, LOC_Os02g33900, LOC_Os02g33920, LOC_Os02g33980, LOC_Os02g33990, LOC_Os02g34030, LOC_Os02g34210, LOC_Os02g34220, LOC_Os02g34240, LOC_Os02g34260, LOC_Os02g34270, LOC_Os02g34290, LOC_Os02g34310, LOC_Os02g34350, LOC_Os02g34540,
LOC_Os02g34570, LOC_Os02g34640, LOC_Os02g34700, LOC_Os02g34740, LOC_Os02g34750, LOC_Os02g34790, LOC_Os02g34820, LOC_Os02g34870, LOC_Os02g34940, LOC_Os02g34950, LOC_Os02g34960, LOC_Os02g35039, LOC_Os02g35060, LOC_Os02g35070, LOC_Os02g35100, LOC_Os02g35110, LOC_Os02g35150, LOC_Os02g35160, LOC_Os02g35170, LOC_Os02g35220, LOC_Os02g35240, LOC_Os02g35250, LOC_Os02g35260, LOC_Os02g35300, LOC_Os02g35315,
LOC_Os02g35320, LOC_Os02g35440, LOC_Os02g35450, LOC_Os02g35480, LOC_Os02g35580, LOC_Os02g35590, LOC_Os02g35600, LOC_Os02g35610, LOC_Os02g35640, LOC_Os02g35650, LOC_Os02g35690, LOC_Os02g35710, LOC_Os02g35720, LOC_Os02g35750, LOC_Os02g35830, LOC_Os02g35880, LOC_Os02g35890, LOC_Os02g35920, LOC_Os02g35950, LOC_Os02g36000, LOC_Os02g36060, LOC_Os02g36080, LOC_Os02g36130, LOC_Os02g36280, LOC_Os02g36290,
LOC_Os02g36300, LOC_Os02g36320, LOC_Os02g36340, LOC_Os02g36360, LOC_Os02g36400, LOC_Os02g36430, LOC_Os02g36440, LOC_Os02g36540, LOC_Os02g36560, LOC_Os02g36570, LOC_Os02g36580, LOC_Os02g36749, LOC_Os02g36780, LOC_Os02g36800, LOC_Os02g36810, LOC_Os02g36820, LOC_Os02g36860, LOC_Os02g36910, LOC_Os02g36990, LOC_Os02g37000, LOC_Os02g37010, LOC_Os02g37030, LOC_Os02g37050, LOC_Os02g37060, LOC_Os02g37109,
LOC_Os02g37150, LOC_Os02g37220, LOC_Os02g37230, LOC_Os02g37350, LOC_Os02g37440, LOC_Os02g37450, LOC_Os02g37470, LOC_Os02g37510, LOC_Os02g37560, LOC_Os02g37730, LOC_Os02g37760, LOC_Os02g37856, LOC_Os02g37870, LOC_Os02g37950, LOC_Os02g38010, LOC_Os02g38029, LOC_Os02g38170, LOC_Os02g38180, LOC_Os02g38250, LOC_Os02g38420, LOC_Os02g38430, LOC_Os02g38440, LOC_Os02g38460, LOC_Os02g38470, LOC_Os02g38480,
LOC_Os02g38499, LOC_Os02g38589, LOC_Os02g38650, LOC_Os02g38720, LOC_Os02g38790, LOC_Os02g38804, LOC_Os02g38850, LOC_Os02g38890, LOC_Os02g38910, LOC_Os02g38920, LOC_Os02g38950, LOC_Os02g38990, LOC_Os02g39060, LOC_Os02g39170, LOC_Os02g39180, LOC_Os02g39220, LOC_Os02g39260, LOC_Os02g39350, LOC_Os02g39384, LOC_Os02g39390, LOC_Os02g39410, LOC_Os02g39420, LOC_Os02g39450, LOC_Os02g39460, LOC_Os02g39470,
LOC_Os02g39490, LOC_Os02g39520, LOC_Os02g39530, LOC_Os02g39600, LOC_Os02g39650, LOC_Os02g39730, LOC_Os02g39790, LOC_Os02g39810, LOC_Os02g39870, LOC_Os02g39880, LOC_Os02g39920, LOC_Os02g40110, LOC_Os02g40140, LOC_Os02g40150, LOC_Os02g40170, LOC_Os02g40210, LOC_Os02g40220, LOC_Os02g40250, LOC_Os02g40330, LOC_Os02g40340, LOC_Os02g40370, LOC_Os02g40410, LOC_Os02g40420, LOC_Os02g40430, LOC_Os02g40490,
LOC_Os02g40540, LOC_Os02g40630, LOC_Os02g40680, LOC_Os02g40750, LOC_Os02g40810, LOC_Os02g40830, LOC_Os02g40860, LOC_Os02g40880, LOC_Os02g40930, LOC_Os02g40940, LOC_Os02g41460, LOC_Os02g41480, LOC_Os02g41490, LOC_Os02g41530, LOC_Os02g41540, LOC_Os02g41550, LOC_Os02g41570, LOC_Os02g41590, LOC_Os02g41610, LOC_Os02g41650, LOC_Os02g41740, LOC_Os02g41850, LOC_Os02g41880, LOC_Os02g41980, LOC_Os02g42070,
LOC_Os02g42090, LOC_Os02g42200, LOC_Os02g42210, LOC_Os02g42330, LOC_Os02g42460, LOC_Os02g42470, LOC_Os02g42590, LOC_Os02g42890, LOC_Os02g42930, LOC_Os02g43010, LOC_Os02g43020, LOC_Os02g43060, LOC_Os02g43070, LOC_Os02g43090, LOC_Os02g43100, LOC_Os02g43220, LOC_Os02g43310, LOC_Os02g43320, LOC_Os02g43370, LOC_Os02g43380, LOC_Os02g43390, LOC_Os02g43400, LOC_Os02g43480, LOC_Os02g43490, LOC_Os02g43510,
LOC_Os02g43519, LOC_Os02g43550, LOC_Os02g43600, LOC_Os02g43610, LOC_Os02g43760, LOC_Os02g43810, LOC_Os02g43830, LOC_Os02g43840, LOC_Os02g43870, LOC_Os02g43930, LOC_Os02g43950, LOC_Os02g43990, LOC_Os02g44000, LOC_Os02g44030, LOC_Os02g44100, LOC_Os02g44102, LOC_Os02g44124, LOC_Os02g44132, LOC_Os02g44140, LOC_Os02g44210, LOC_Os02g44280, LOC_Os02g44370, LOC_Os02g44480, LOC_Os02g44520, LOC_Os02g44530,
LOC_Os02g44570, LOC_Os02g44599, LOC_Os02g44690, LOC_Os02g44710, LOC_Os02g44750, LOC_Os02g44890, LOC_Os02g44900, LOC_Os02g44910, LOC_Os02g44950, LOC_Os02g44990, LOC_Os02g45030, LOC_Os02g45080, LOC_Os02g45090, LOC_Os02g45100, LOC_Os02g45140, LOC_Os02g45150, LOC_Os02g45240, LOC_Os02g45290, LOC_Os02g45470, LOC_Os02g45580, LOC_Os02g45610, LOC_Os02g45630, LOC_Os02g45750, LOC_Os02g45830, LOC_Os02g45880,
LOC_Os02g45920, LOC_Os02g45940, LOC_Os02g45950, LOC_Os02g46020, LOC_Os02g46090, LOC_Os02g46120, LOC_Os02g46130, LOC_Os02g46170, LOC_Os02g46200, LOC_Os02g46270, LOC_Os02g46300, LOC_Os02g46320, LOC_Os02g46340, LOC_Os02g46350, LOC_Os02g46360, LOC_Os02g46400, LOC_Os02g46440, LOC_Os02g46690, LOC_Os02g46700, LOC_Os02g46710, LOC_Os02g46720, LOC_Os02g46760, LOC_Os02g46800, LOC_Os02g46870, LOC_Os02g46890,
LOC_Os02g46956, LOC_Os02g46990, LOC_Os02g47030, LOC_Os02g47040, LOC_Os02g47070, LOC_Os02g47120, LOC_Os02g47140, LOC_Os02g47180, LOC_Os02g47360, LOC_Os02g47370, LOC_Os02g47430, LOC_Os02g47440, LOC_Os02g47550, LOC_Os02g47580, LOC_Os02g47590, LOC_Os02g47600, LOC_Os02g47620, LOC_Os02g47730, LOC_Os02g47744, LOC_Os02g47790, LOC_Os02g47870, LOC_Os02g47890, LOC_Os02g47930, LOC_Os02g47980, LOC_Os02g48070,
LOC_Os02g48094, LOC_Os02g48122, LOC_Os02g48130, LOC_Os02g48160, LOC_Os02g48220, LOC_Os02g48260, LOC_Os02g48270, LOC_Os02g48390, LOC_Os02g48440, LOC_Os02g48470, LOC_Os02g48510, LOC_Os02g48530, LOC_Os02g48560, LOC_Os02g48650, LOC_Os02g48660, LOC_Os02g48670, LOC_Os02g48680, LOC_Os02g48720, LOC_Os02g48760, LOC_Os02g48840, LOC_Os02g48850, LOC_Os02g48860, LOC_Os02g48880, LOC_Os02g48910, LOC_Os02g48920,
LOC_Os02g48950, LOC_Os02g49030, LOC_Os02g49080, LOC_Os02g49130, LOC_Os02g49150, LOC_Os02g49180, LOC_Os02g49190, LOC_Os02g49260, LOC_Os02g49270, LOC_Os02g49280, LOC_Os02g49320, LOC_Os02g49326, LOC_Os02g49332, LOC_Os02g49360, LOC_Os02g49380, LOC_Os02g49460, LOC_Os02g49530, LOC_Os02g49610, LOC_Os02g49620, LOC_Os02g49680, LOC_Os02g49690, LOC_Os02g49780, LOC_Os02g49790, LOC_Os02g49830, LOC_Os02g49860,
LOC_Os02g49920, LOC_Os02g49940, LOC_Os02g49960, LOC_Os02g50000, LOC_Os02g50020, LOC_Os02g50060, LOC_Os02g50070, LOC_Os02g50080, LOC_Os02g50120, LOC_Os02g50150, LOC_Os02g50270, LOC_Os02g50290, LOC_Os02g50340, LOC_Os02g50360, LOC_Os02g50370, LOC_Os02g50372, LOC_Os02g50380, LOC_Os02g50390, LOC_Os02g50400, LOC_Os02g50470, LOC_Os02g50480, LOC_Os02g50500, LOC_Os02g50520, LOC_Os02g50570, LOC_Os02g50630,
LOC_Os02g50650, LOC_Os02g50670, LOC_Os02g50720, LOC_Os02g50760, LOC_Os02g50940, LOC_Os02g51100, LOC_Os02g51130, LOC_Os02g51140, LOC_Os02g51190, LOC_Os02g51200, LOC_Os02g51210, LOC_Os02g51230, LOC_Os02g51460, LOC_Os02g51580, LOC_Os02g51590, LOC_Os02g51650, LOC_Os02g51700, LOC_Os02g51720, LOC_Os02g51830, LOC_Os02g51840, LOC_Os02g51850, LOC_Os02g52060, LOC_Os02g52200, LOC_Os02g52280, LOC_Os02g52290,
LOC_Os02g52300, LOC_Os02g52305, LOC_Os02g52330, LOC_Os02g52380, LOC_Os02g52460, LOC_Os02g52480, LOC_Os02g52770, LOC_Os02g52790, LOC_Os02g52820, LOC_Os02g52880, LOC_Os02g52900, LOC_Os02g52934, LOC_Os02g52940, LOC_Os02g53070, LOC_Os02g53100, LOC_Os02g53110, LOC_Os02g53150, LOC_Os02g53169, LOC_Os02g53270, LOC_Os02g53300, LOC_Os02g53340, LOC_Os02g53350, LOC_Os02g53380, LOC_Os02g53384, LOC_Os02g53400,
LOC_Os02g53430, LOC_Os02g53440, LOC_Os02g53450, LOC_Os02g53660, LOC_Os02g53880, LOC_Os02g53950, LOC_Os02g54040, LOC_Os02g54100, LOC_Os02g54200, LOC_Os02g54290, LOC_Os02g54440, LOC_Os02g54500, LOC_Os02g54510, LOC_Os02g54520, LOC_Os02g54540, LOC_Os02g54690, LOC_Os02g54710, LOC_Os02g54720, LOC_Os02g54750, LOC_Os02g54770, LOC_Os02g54920, LOC_Os02g55010, LOC_Os02g55020, LOC_Os02g55070, LOC_Os02g55090,
LOC_Os02g55120, LOC_Os02g55140, LOC_Os02g55180, LOC_Os02g55250, LOC_Os02g55260, LOC_Os02g55270, LOC_Os02g55280, LOC_Os02g55380, LOC_Os02g55410, LOC_Os02g55470, LOC_Os02g55530, LOC_Os02g55630, LOC_Os02g55689, LOC_Os02g55720, LOC_Os02g55770, LOC_Os02g55940, LOC_Os02g55950, LOC_Os02g56010, LOC_Os02g56014, LOC_Os02g56020, LOC_Os02g56090, LOC_Os02g56130, LOC_Os02g56160, LOC_Os02g56210, LOC_Os02g56219,
LOC_Os02g56360, LOC_Os02g56460, LOC_Os02g56480, LOC_Os02g56520, LOC_Os02g56530, LOC_Os02g56540, LOC_Os02g56565, LOC_Os02g56680, LOC_Os02g56710, LOC_Os02g56740, LOC_Os02g56750, LOC_Os02g56760, LOC_Os02g56770, LOC_Os02g56910, LOC_Os02g56930, LOC_Os02g56950, LOC_Os02g56960, LOC_Os02g56980, LOC_Os02g56990, LOC_Os02g57000, LOC_Os02g57030, LOC_Os02g57050, LOC_Os02g57100, LOC_Os02g57150, LOC_Os02g57170,
LOC_Os02g57180, LOC_Os02g57210, LOC_Os02g57220, LOC_Os02g57240, LOC_Os02g57330, LOC_Os02g57340, LOC_Os02g57360, LOC_Os02g57370, LOC_Os02g57380, LOC_Os02g57430, LOC_Os02g57470, LOC_Os02g57500, LOC_Os02g57510, LOC_Os02g57540, LOC_Os02g57560, LOC_Os02g57570, LOC_Os02g57590, LOC_Os02g57640, LOC_Os02g57780, LOC_Os02g57800, LOC_Os02g57850, LOC_Os02g57854, LOC_Os02g57870, LOC_Os02g57900, LOC_Os02g57910,
LOC_Os02g57924, LOC_Os02g57940, LOC_Os02g57980, LOC_Os02g57990, LOC_Os02g58010, LOC_Os02g58020, LOC_Os02g58060, LOC_Os02g58070, LOC_Os02g58090, LOC_Os02g58120, LOC_Os02g58200, LOC_Os02g58210, LOC_Os02g58220, LOC_Os02g58250, LOC_Os02g58260, LOC_Os02g58280, LOC_Os02g58290, LOC_Os02g58300, LOC_Os02g58330, LOC_Os02g58410, LOC_Os02g58470, LOC_Os02g58500, LOC_Os02g58510, LOC_Os02g58520, LOC_Os02g58530,
LOC_Os02g58590, LOC_Os02g58770, LOC_Os02g58780, LOC_Os02g58800, LOC_Os03g01100, LOC_Os03g01110, LOC_Os03g01140, LOC_Os03g01200, LOC_Os03g01222, LOC_Os03g01230, LOC_Os03g01420, LOC_Os03g01430, LOC_Os03g01450, LOC_Os03g01530, LOC_Os03g01540, LOC_Os03g01570, LOC_Os03g01620, LOC_Os03g01770, LOC_Os03g01790, LOC_Os03g01830, LOC_Os03g01840, LOC_Os03g01850, LOC_Os03g01900, LOC_Os03g01910, LOC_Os03g01920,
LOC_Os03g01960, LOC_Os03g01970, LOC_Os03g02010, LOC_Os03g02030, LOC_Os03g02090, LOC_Os03g02150, LOC_Os03g02200, LOC_Os03g02210, LOC_Os03g02230, LOC_Os03g02260, LOC_Os03g02270, LOC_Os03g02280, LOC_Os03g02310, LOC_Os03g02340, LOC_Os03g02390, LOC_Os03g02400, LOC_Os03g02410, LOC_Os03g02420, LOC_Os03g02480, LOC_Os03g02500, LOC_Os03g02540, LOC_Os03g02544, LOC_Os03g02590, LOC_Os03g02600, LOC_Os03g02620,
LOC_Os03g02720, LOC_Os03g02730, LOC_Os03g02790, LOC_Os03g02874, LOC_Os03g02890, LOC_Os03g02970, LOC_Os03g02980, LOC_Os03g03020, LOC_Os03g03110, LOC_Os03g03130, LOC_Os03g03140, LOC_Os03g03470, LOC_Os03g03480, LOC_Os03g03520, LOC_Os03g03530, LOC_Os03g03610, LOC_Os03g03680, LOC_Os03g03710, LOC_Os03g03750, LOC_Os03g03870, LOC_Os03g03890, LOC_Os03g03949, LOC_Os03g04030, LOC_Os03g04140, LOC_Os03g04150
